UMP biosynthesis via salvage pathway in Komagataella pastoris

Class: Pyrimidine metabolism. Proteins placed by automatic annotation (unreviewed entries).

Sub-pathway: UMP from uridine
Step 1 of 1: uridine/cytidine kinase (EC 2.7.1.48). Genes: URK1 (ATY40_BA7502379, A0A1B2JBL4)
  uridine + ATP = UMP + ADP + H(+) [RHEA:16825]
  cytidine + ATP = CMP + ADP + H(+) [RHEA:24674]
